L-arginine degradation via AST pathway in Caballeronia humi

Class: Amino-acid degradation. Proteins placed by automatic annotation (unreviewed entries).

Sub-pathway: L-glutamate and succinate from L-arginine
Step 2 of 5: N-succinylarginine dihydrolase (EC 3.5.3.23). Genes: astB (AWB65_03937, A0A158HY08)
  N(2)-succinyl-L-arginine + 2 H2O + 2 H(+) = N(2)-succinyl-L-ornithine + 2 NH4(+) + CO2 [RHEA:19533]
Step 4 of 5: succinylglutamate-semialdehyde dehydrogenase (EC 1.2.1.71). Genes: astD (AWB65_03936, A0A158HXI9)
  N-succinyl-L-glutamate 5-semialdehyde + NAD(+) + H2O = N-succinyl-L-glutamate + NADH + 2 H(+) [RHEA:10812]
Step 5 of 5: succinylglutamate desuccinylase (EC 3.5.1.96). Genes: astE (AWB65_03938, A0A158HX95)
  N-succinyl-L-glutamate + H2O = L-glutamate + succinate [RHEA:15169]
